Organism: Metarhizium rileyi. Proteins placed by automatic annotation (unreviewed entries).

Member: molybdopterin synthase sulfurtransferase (EC 2.8.1.11); molybdopterin-synthase adenylyltransferase (EC 2.7.7.80). Genes: uba4 (NOR_01743, A0A167HZA8)
  [molybdopterin-synthase sulfur-carrier protein]-C-terminal Gly-Gly-AMP + S-sulfanyl-L-cysteinyl-[cysteine desulfurase] + AH2 = [molybdopterin-synthase sulfur-carrier protein]-C-terminal-Gly-aminoethanethioate + L-cysteinyl-[cysteine desulfurase] + A + AMP + 2 H(+) [RHEA:48612]
  [molybdopterin-synthase sulfur-carrier protein]-C-terminal Gly-Gly + ATP + H(+) = [molybdopterin-synthase sulfur-carrier protein]-C-terminal Gly-Gly-AMP + diphosphate [RHEA:43616]
Member: tRNA carboxymethyluridine synthase (EC 2.3.1.311). Genes: NOR_00554 (A0A167KNG0)
  uridine(34) in tRNA + acetyl-CoA + S-adenosyl-L-methionine + H2O = 5-(carboxymethyl)uridine(34) in tRNA + 5'-deoxyadenosine + L-methionine + CoA + 2 H(+) [RHEA:61020]
Other members. Genes: NOR_04859 (A0A162JDC9), NCS2 (NOR_03624, A0A162LUE4), NOR_05897 (A0A167BRJ1), URM1 (NOR_05898, A0A167BRK1), NOR_05225 (A0A167CY55), NOR_04019 (A0A167EQV6), NCS6 (NOR_01053, A0A167JQJ9)

Pathway: 5-methoxycarbonylmethyl-2-thiouridine-tRNA biosynthesis (trna modification) in Metarhizium rileyi.
